Chorismate biosynthesis in Phreatobacter oligotrophus

Class: Metabolic intermediate biosynthesis. Proteins placed by automatic annotation (unreviewed entries).

Sub-pathway: chorismate from D-erythrose 4-phosphate and phosphoenolpyruvate
Step 2 of 7: 3-dehydroquinate synthase (EC 4.2.3.4). Genes: aroB (C8P69_11058, A0A2T4YXY1)
  7-phospho-2-dehydro-3-deoxy-D-arabino-heptonate = 3-dehydroquinate + phosphate [RHEA:21968]
Step 3 of 7: 3-dehydroquinate dehydratase (EC 4.2.1.10). Genes: aroQ (C8P69_101660, A0A2T4ZJ37)
  3-dehydroquinate = 3-dehydroshikimate + H2O [RHEA:21096]
Step 4 of 7: shikimate dehydrogenase (NADP(+)) (EC 1.1.1.25). Genes: aroE (C8P69_103405, A0A2T4ZF01)
  shikimate + NADP(+) = 3-dehydroshikimate + NADPH + H(+) [RHEA:17737]
Step 5 of 7: shikimate kinase (EC 2.7.1.71). Genes: aroK (C8P69_11059, A0A2T4YXZ9)
  shikimate + ATP = 3-phosphoshikimate + ADP + H(+) [RHEA:13121]
Step 6 of 7: 3-phosphoshikimate 1-carboxyvinyltransferase (EC 2.5.1.19). Genes: aroA (C8P69_110116, A0A2T4YY60)
  3-phosphoshikimate + phosphoenolpyruvate = 5-O-(1-carboxyvinyl)-3-phosphoshikimate + phosphate [RHEA:21256]
Step 7 of 7: chorismate synthase (EC 4.2.3.5). Genes: aroC (C8P69_102255, A0A2T4ZG35)
  5-O-(1-carboxyvinyl)-3-phosphoshikimate = chorismate + phosphate [RHEA:21020]
